A KEGG organism pathway
Organism: Varanus komodoensis (Komodo dragon) (Eukaryotes > Animals > Reptiles > Squamata)
Derived from the reference map by orthology, which does not show that the pathway is active here.

[Interactions and regulation (reference wiring, genes placed by orthology)]
  The complex of TRDN + ASPH + RYR2 binds CASQ2.
  TRDN binds HRC.
  HRC binds ATP2A2/ATP2A1/123023400 [ATP2A].
  Calcium cation binds TNNC1.
  TNNC1 binds TNNI3 and TNNT2.
  TNNI3 binds TNNT2.
  TNNI3 dissociates from ACTC1/123026375 [ACTC1].
  TNNT2 binds TPM1 group (TPM1, TPM2, 123032519 [TPM3], 123016504 [TPM4]).
  TPM1 group binds ACTC1/123026375 [ACTC1].
  ACTC1/123026375 [ACTC1] binds MYL2 group (MYL2, MYL3, MYL4, 123018648 [MYH6_7], 123018649 [MYH6_7]).
  Calcium cation dissociates from TNNC1.
  TNNI3 binds ACTC1/123026375 [ACTC1].
  TNNT2 binds TNNC1.
  ACTC1/123026375 [ACTC1] dissociates from MYL2 group.

[Genes]
  CACNA1C (123016508): voltage-dependent L-type calcium channel subunit alpha-1C isoform X1 [K04850]
  CACNA1D (123034083): voltage-dependent L-type calcium channel subunit alpha-1D [K04851]
  CACNA1F (123029960): voltage-dependent L-type calcium channel subunit alpha-1F [K04853]
  CACNA1S (123024268): voltage-dependent L-type calcium channel subunit alpha-1S [K04857]
  CACNB1 (123031759): voltage-dependent L-type calcium channel subunit beta-1 [K04862]
  CACNB2 (123020722): voltage-dependent L-type calcium channel subunit beta-2 isoform X1 [K04863]
  CACNB3 (123019210): voltage-dependent L-type calcium channel subunit beta-3 [K04864]
  CACNB4 (123017266): voltage-dependent L-type calcium channel subunit beta-4 [K04865]
  CACNA2D1 (123020042): voltage-dependent calcium channel subunit alpha-2/delta-1 isoform X1 [K04858]
  CACNA2D2 (123034117): voltage-dependent calcium channel subunit alpha-2/delta-2 isoform X1 [K04859]
  CACNA2D3 (123034269): voltage-dependent calcium channel subunit alpha-2/delta-3 [K04860]
  CACNA2D4 (123016513): voltage-dependent calcium channel subunit alpha-2/delta-4 [K04861]
  CACNG1 (123033150): voltage-dependent calcium channel gamma-1 subunit [K04866]
  CACNG2 (123028815): voltage-dependent calcium channel gamma-2 subunit [K04867]
  CACNG3 (123034861): voltage-dependent calcium channel gamma-3 subunit [K04868]
  CACNG4 (123033133): voltage-dependent calcium channel gamma-4 subunit [K04869]
  CACNG5 (123033140): voltage-dependent calcium channel gamma-5 subunit [K04870]
  CACNG6 (123032289): voltage-dependent calcium channel gamma-6 subunit [K04871]
  CACNG7 (123032293): voltage-dependent calcium channel gamma-7 subunit [K04872]
  CACNG8 (123032236): voltage-dependent calcium channel gamma-8 subunit [K04873]
  RYR2 (123018034): ryanodine receptor 2 isoform X1 [K04962]
  ASPH (123020301): aspartyl/asparaginyl beta-hydroxylase isoform X1 [K00476; EC 1.14.11.16]
  CASQ2 (123034769): calsequestrin-2 isoform X1 [K23445]
  TRDN (123021034): triadin isoform X1 [K23449]
  HRC (123030580): sarcoplasmic reticulum histidine-rich calcium-binding protein [K23450]
  123023400: sarcoplasmic/endoplasmic reticulum calcium ATPase 3 isoform X1 [K05853; EC 7.2.2.10]
  ATP2A2 (123028581): sarcoplasmic/endoplasmic reticulum calcium ATPase 2 isoform X1 [K05853; EC 7.2.2.10]
  ATP2A1 (123032309): sarcoplasmic/endoplasmic reticulum calcium ATPase 1 isoform X1 [K05853; EC 7.2.2.10]
  TNNC1 (123034330): troponin C, slow skeletal and cardiac muscles [K05865]
  TNNI3 (123032274): troponin I, cardiac muscle [K12044]
  TNNT2 (123032243): troponin T, cardiac muscle isoform X1 [K12045]
  TPM1 (123027649): tropomyosin alpha-1 chain isoform X1 [K10373]
  TPM2 (123030226): tropomyosin beta chain isoform X1 [K10374]
  123032519: tropomyosin alpha-3 chain isoform X1 [K09290]
  123016504: tropomyosin alpha-1 chain-like [K10375]
  123026375: actin, alpha cardiac muscle 1-like [K12314]
  ACTC1 (123026633): actin, alpha cardiac muscle 1 [K12314]
  123018648: myosin-7 [K17751]
  123018649: myosin-6-like [K17751]
  MYL2 (123028625): myosin regulatory light chain 2, ventricular/cardiac muscle isoform [K10351]
  MYL3 (123020771): myosin light chain 3 [K12749]
  MYL4 (123031796): myosin light chain 4 [K12750]
  123022273: cytochrome b-c1 complex subunit Rieske, mitochondrial [K00411; EC 7.1.1.8]
  123035266: cytochrome c1, heme protein, mitochondrial [K00413]
  123034139: cytochrome b-c1 complex subunit 1, mitochondrial [K00414]
  123025054: cytochrome b-c1 complex subunit 2, mitochondrial [K00415]
  123029025: cytochrome b-c1 complex subunit 6, mitochondrial [K00416]
  123020563: cytochrome b-c1 complex subunit 7 isoform X1 [K00417]
  123032585: cytochrome b-c1 complex subunit 8 [K00418]
  123032834: cytochrome b-c1 complex subunit 9 [K00419]
  123035400: cytochrome b-c1 complex subunit 10 [K00420]
  123022359: cytochrome c oxidase subunit 4 isoform 1, mitochondrial [K02263]
  123036081: cytochrome c oxidase subunit 4 isoform 1, mitochondrial [K02263]
  123033784: cytochrome c oxidase subunit 5A, mitochondrial [K02264]
  123018395: cytochrome c oxidase subunit 5B, mitochondrial-like [K02265]
  123027077: cytochrome c oxidase subunit 5B, mitochondrial [K02265]
  123030438: cytochrome c oxidase subunit 6A, mitochondrial [K02266]
  123032145: cytochrome c oxidase subunit 6A2, mitochondrial [K02266]
  123032313: cytochrome c oxidase subunit 6B1 [K02267]
  123019315: cytochrome c oxidase subunit 6C-2 [K02268]
  123019191: cytochrome c oxidase subunit 7A2, mitochondrial [K02270]
  COX7A2L (123023025): cytochrome c oxidase subunit 7A-related protein, mitochondrial [K02270]
  123027280: cytochrome c oxidase subunit 7B, mitochondrial [K02271]
  123031626: cytochrome c oxidase subunit 7C, mitochondrial [K02272]
  SLC8A1 (123023191): sodium/calcium exchanger 1 [K05849]
  SLC8A2 (123025891): sodium/calcium exchanger 2 isoform X1 [K05849]
  SLC8A3 (123026941): sodium/calcium exchanger 3 isoform X1 [K05849]
  123032683: sodium/calcium exchanger 1-like [K05849]
  SLC9A7 (123024890): sodium/hydrogen exchanger 7 isoform X1 [K12041]
  SLC9A6 (123034968): sodium/hydrogen exchanger 6 [K12041]
  123019603: sodium/potassium-transporting ATPase subunit alpha-2 [K01539; EC 7.2.2.13]
  123023542: sodium/potassium-transporting ATPase subunit alpha-2-like [K01539; EC 7.2.2.13]
  ATP1A3 (123025794): sodium/potassium-transporting ATPase subunit alpha-3 [K01539; EC 7.2.2.13]
  ATP1A1 (123034800): sodium/potassium-transporting ATPase subunit alpha-1 [K01539; EC 7.2.2.13]
  ATP1B2 (123016684): sodium/potassium-transporting ATPase subunit beta-2 [K01540]
  ATP1B4 (123022026): protein ATP1B4 [K01540]
  ATP1B3 (123024668): sodium/potassium-transporting ATPase subunit beta-3 [K01540]
  ATP1B1 (123029063): sodium/potassium-transporting ATPase subunit beta-1 [K01540]
  SLC9A1 (123025894): sodium/hydrogen exchanger 1 [K05742]

The pathway described above: Cardiac muscle contraction - Varanus komodoensis (Komodo dragon)
KEGG pathway vko04260
Class: Organismal Systems > Circulatory system
